Organism: Ceratophyllum demersum
Source: MapMan bin assignment (PLAZA 5.0)

Component SNAPC1 (1):
CDE06G2323

Component SNAPC3/SRD2 (1):
CDE04G0808

Component SNAPC4 (1):
CDE09G1365

MapMan bin: RNA biosynthesis > RNA polymerase II-dependent transcription > transcription initiation > SNAP snRNA transcription factor complex
Identifier: 15.3.3.7
Parent bin: RNA biosynthesis > RNA polymerase II-dependent transcription > transcription initiation
Child terms with annotated genes: RNA biosynthesis > RNA polymerase II-dependent transcription > transcription initiation > SNAP snRNA transcription factor complex > component SNAPC1 (1); RNA biosynthesis > RNA polymerase II-dependent transcription > transcription initiation > SNAP snRNA transcription factor complex > component SNAPC3/SRD2 (1); RNA biosynthesis > RNA polymerase II-dependent transcription > transcription initiation > SNAP snRNA transcription factor complex > component SNAPC4 (1)
